SLC30A8: predicted functional interactions
Reactome functional interaction network. Organism: Homo sapiens.

- SLC30A8 has a predicted functional interaction (classifier score) with SLC30A3 (0.92).